Organism: Dehalogenimonas alkenigignens. Proteins placed by automatic annotation (unreviewed entries).

Other members. Genes: efp (DEALK_12120, A0A0W0GIK6)

Pathway: polypeptide chain elongation (protein biosynthesis) in Dehalogenimonas alkenigignens.
